Organism: Gluconacetobacter tumulicola. Proteins placed by automatic annotation (unreviewed entries).

Sub-pathway: heme A from heme O
Step 1 of 1: heme a synthase (EC 1.17.99.9). Genes: ctaA (HLH29_04185, A0A7W4P7I7)
  Fe(II)-heme o + 2 A + H2O = Fe(II)-heme a + 2 AH2 [RHEA:63388]

Pathway: heme A biosynthesis (porphyrin-containing compound metabolism) in Gluconacetobacter tumulicola.
